# Treponema pallidum UAB525xe

Carbohydrate-active enzymes of this genome, by CAZy family (locus or protein name [GenBank protein]).
Taxonomy ID: 160
Lineage: cellular organisms; Bacteria; Pseudomonadati; Spirochaetota; Spirochaetia; Treponematales; Treponemataceae; Treponema
Glycoside Hydrolases (GH) in 4 proteins; GlycosylTransferases (GT) in 5 proteins; Carbohydrate-Binding Modules (CBM) in 7 proteins

GH23
  KEA75_00210 [QUK23679.1]
GH23+CBM50+CBM50
  KEA75_03110 [QUK23288.1]
GH57
  KEA75_00760 [QUK23776.1]
GH63
  KEA75_04610 [QUK23549.1]
GT26
  KEA75_01410 [QUK23884.1]
GT28
  KEA75_02600 (MurG) [QUK24085.1]
GT51
  KEA75_03535 [QUK23356.1]
GT119
  KEA75_02480 (RodA) [QUK24068.1]
  KEA75_01920 (FtsW) [QUK23969.1]
CBM50
  KEA75_01315 [QUK23870.1]
  KEA75_03540 [QUK24139.1]
  KEA75_00205 [QUK23678.1]
  KEA75_00800 [QUK23784.1]
CBM50+CBM50
  KEA75_04295 [QUK23493.1]
  KEA75_02195 [QUK24019.1]